Poly-(R)-3-hydroxybutanoate biosynthesis in Allochromatium humboldtianum

Class: Biopolymer metabolism. Proteins placed by automatic annotation (unreviewed entries).

Member. Genes: HW932_12890 (A0A850RA32)
  (3R)-3-hydroxybutanoyl-CoA + [(3R)-hydroxybutanoate](n) = [(3R)-hydroxybutanoate](n+1) + CoA [RHEA:15405]
Other members. Genes: phaE (HW932_12885, A0A850RFJ5)
